Organism: Apteryx owenii. Proteins placed by automatic annotation (unreviewed entries).

Member: sulfite oxidase (EC 1.8.3.1). Genes: ENSAOWG00000006693.1 (A0A8B9PHG0)
  sulfite + O2 + H2O = sulfate + H2O2 [RHEA:24600]

Pathway: sulfur metabolism (energy metabolism) in Apteryx owenii.
